Cell wall organisation > hemicellulose > xyloglucan > modification and degradation > 1,2-beta-galactosidase
Setaria viridis, MapMan bin assignment (PLAZA 5.0)

Identifier: 21.2.1.2.4
Parent bin: Cell wall organisation > hemicellulose > xyloglucan > modification and degradation

Genes assigned to this bin (1):
- LOC117858514 (beta-galactosidase 3)
